Purine biosynthesis in Jeotgalibacillus malaysiensis

Genome GCF_000818095.1 (Bacilli); 16 of 20 orthologous groups present.

- PurF, Glutamine phosphoribosylpyrophosphate amidotransferase (COG0034; EC 2.4.2.14): JMA_RS05575 (WP_039813286.1, 473 aa)
  5-phospho-beta-D-ribosylamine + L-glutamate + diphosphate = 5-phospho-alpha-D-ribose 1-diphosphate + L-glutamine + H2O
- PurD, Phosphoribosylamine-glycine ligase (COG0151; EC 6.3.4.13): JMA_RS05595 (WP_039807844.1, 418 aa)
  5-phospho-beta-D-ribosylamine + glycine + ATP = N(1)-(5-phospho-beta-D-ribosyl)glycinamide + ADP + phosphate + H(+)
- PurN, Folate-dependent phosphoribosylglycinamide formyltransferase (COG0299; EC 2.1.2.2): JMA_RS05585 (WP_039807839.1, 196 aa)
  N(1)-(5-phospho-beta-D-ribosyl)glycinamide + (6R)-10-formyltetrahydrofolate = N(2)-formyl-N(1)-(5-phospho-beta-D-ribosyl)glycinamide + (6S)-5,6,7,8-tetrahydrofolate + H(+)
- PurL1, Phosphoribosylformylglycinamidine (FGAM) synthase, synthetase domain (COG0046; EC 6.3.5.3): JMA_RS05570 (WP_039807835.1, 737 aa)
  N(2)-formyl-N(1)-(5-phospho-beta-D-ribosyl)glycinamide + L-glutamine + ATP + H2O = 2-formamido-N(1)-(5-O-phospho-beta-D-ribosyl)acetamidine + L-glutamate + ADP + phosphate + H(+)
- PurL2, Phosphoribosylformylglycinamidine (FGAM) synthase, glutamine amidotransferase domain (COG0047; EC 6.3.5.3): JMA_RS05565 (WP_039807833.1, 227 aa)
  N(2)-formyl-N(1)-(5-phospho-beta-D-ribosyl)glycinamide + L-glutamine + ATP + H2O = 2-formamido-N(1)-(5-O-phospho-beta-D-ribosyl)acetamidine + L-glutamate + ADP + phosphate + H(+)
- PurS, Phosphoribosylformylglycinamidine (FGAM) synthase, PurS subunit (COG1828; EC 6.3.5.3): JMA_RS05560 (WP_039807830.1, 84 aa)
  N(2)-formyl-N(1)-(5-phospho-beta-D-ribosyl)glycinamide + L-glutamine + ATP + H2O = 2-formamido-N(1)-(5-O-phospho-beta-D-ribosyl)acetamidine + L-glutamate + ADP + phosphate + H(+)
- PurM, Phosphoribosylaminoimidazole (AIR) synthetase (COG0150; EC 6.3.3.1): JMA_RS05580 (WP_039807837.1, 344 aa)
  2-formamido-N(1)-(5-O-phospho-beta-D-ribosyl)acetamidine + ATP = 5-amino-1-(5-phospho-beta-D-ribosyl)imidazole + ADP + phosphate + H(+)
- PurK, Phosphoribosylaminoimidazole carboxylase (NCAIR synthetase) (COG0026; EC 6.3.4.18): JMA_RS05545 (WP_039807824.1, 382 aa)
  5-amino-1-(5-phospho-beta-D-ribosyl)imidazole + hydrogencarbonate + ATP = 5-carboxyamino-1-(5-phospho-D-ribosyl)imidazole + ADP + phosphate + 2 H(+)
- PurE, Phosphoribosylcarboxyaminoimidazole (NCAIR) mutase (COG0041; EC 5.4.99.18): JMA_RS05540 (WP_039807822.1, 162 aa)
  5-carboxyamino-1-(5-phospho-D-ribosyl)imidazole + H(+) = 5-amino-1-(5-phospho-D-ribosyl)imidazole-4-carboxylate
- PurC, Phosphoribosylaminoimidazole-succinocarboxamide (SAICAR) synthase (COG0152; EC 6.3.2.6): JMA_RS05555 (WP_039807829.1, 238 aa)
  5-amino-1-(5-phospho-D-ribosyl)imidazole-4-carboxylate + L-aspartate + ATP = (2S)-2-[5-amino-1-(5-phospho-beta-D-ribosyl)imidazole-4-carboxamido]succinate + ADP + phosphate + 2 H(+)
- PurB, Adenylosuccinate lyase (COG0015; EC 4.3.2.2): JMA_RS05550 (WP_039807827.1, 431 aa)
  (1) N(6)-(1,2-dicarboxyethyl)-AMP = fumarate + AMP. (2) (2S)-2-[5-amino-1-(5-phospho-beta-D-ribosyl)imidazole-4-carboxamido]succinate = 5-amino-1-(5-phospho-beta-D-ribosyl)imidazole-4-carboxamide + fumarate
- PurH, Phosphoribosylaminoimidazolecarboxamide formyltransferase (AICAR transformylase) (COG0138; EC 2.1.2.3): JMA_RS05590 (WP_039807842.1, 510 aa)
  (6R)-10-formyltetrahydrofolate + 5-amino-1-(5-phospho-beta-D-ribosyl)imidazole-4-carboxamide = 5-formamido-1-(5-phospho-D-ribosyl)imidazole-4-carboxamide + (6S)-5,6,7,8-tetrahydrofolate
- PurA, Adenylosuccinate synthase (COG0104; EC 6.3.4.4): JMA_RS17980 (WP_039812918.1, 431 aa)
  IMP + L-aspartate + GTP = N(6)-(1,2-dicarboxyethyl)-AMP + GDP + phosphate + 2 H(+)
- GuaB, IMP dehydrogenase/GMP reductase (COG0516; EC 1.1.1.205): JMA_RS00100 (WP_039806093.1, 487 aa), JMA_RS17390 (WP_039812687.1, 327 aa)
  IMP + NAD(+) + H2O = XMP + NADH + H(+)
- GuaA1, GMP synthase, glutamine amidotransferase domain (COG0518; EC 6.3.5.2): JMA_RS03585 (WP_039807191.1, 234 aa), JMA_RS05480 (WP_039807805.1, 517 aa)
  XMP + L-glutamine + ATP + H2O = GMP + L-glutamate + AMP + diphosphate + 2 H(+)
- GuaA2, GMP synthase, PP-ATPase domain/subunit (COG0519; EC 6.3.5.2): JMA_RS05480 (WP_039807805.1, 517 aa)
  XMP + L-glutamine + ATP + H2O = GMP + L-glutamate + AMP + diphosphate + 2 H(+)
Not found in this genome: PurT (COG0027), PurU (COG0788), PurP (COG1759), PurO (COG3363)
